Lipoprotein biosynthesis (diacylglyceryl transfer) in Candidatus Rickettsiella isopodorum

Class: Protein modification. Proteins placed by automatic annotation (unreviewed entries).

Member: phosphatidylglycerol--prolipoprotein diacylglyceryl transferase (EC 2.5.1.145). Genes: lgt (A1D18_01890, A0A1J8NN93)
  L-cysteinyl-[prolipoprotein] + a 1,2-diacyl-sn-glycero-3-phospho-(1'-sn-glycerol) = an S-1,2-diacyl-sn-glyceryl-L-cysteinyl-[prolipoprotein] + sn-glycerol 1-phosphate + H(+) [RHEA:56712]
